# Oxidative phosphorylation - Subtercola sp. PAMC28395
KEGG pathway subt00190
Organism: Subtercola sp. PAMC28395 (Prokaryotes > Bacteria > Actinomycetota > Subtercola)
The steps and any description are KEGG's general ones. This genome's genes are matched to them by orthology.
Class: Metabolism > Energy metabolism

Reactions:
- Succinate + Quinone => Fumarate + Hydroquinone. Quinone + Succinate <=> Hydroquinone + Fumarate (R02164, EC 1.3.5.1). Catalysed by succinate dehydrogenase flavoprotein subunit: KPL76_06455; succinate dehydrogenase iron-sulfur subunit: KPL76_06450; succinate dehydrogenase cytochrome b subunit: sdhC (KPL76_06465); succinate dehydrogenase membrane anchor subunit: KPL76_06460.

Other genes on the map:
- KPL76_14080: NAD(P)/FAD-dependent oxidoreductase [K03885; EC 1.6.5.9]
- KPL76_10640: Rieske 2Fe-2S domain-containing protein [K03890; EC 7.1.1.8]
- KPL76_10635: ubiquinol-cytochrome c reductase cytochrome b subunit [K03891; EC 7.1.1.8]
- KPL76_10645: c-type cytochrome [K03889; EC 7.1.1.8]
- KPL76_11110: heme o synthase [K02257; EC 2.5.1.141]
- KPL76_10620: cytochrome c oxidase subunit 4 [K27109; EC 7.1.1.9]
- KPL76_10650: heme-copper oxidase subunit III [K02276; EC 7.1.1.9]
- ctaD (KPL76_10615): cytochrome c oxidase subunit I [K02274; EC 7.1.1.9]
- coxB (KPL76_10610): cytochrome c oxidase subunit II [K02275; EC 7.1.1.9]
- KPL76_11100: COX15/CtaA family protein [K02259; EC 1.17.99.9]
- KPL76_09580: cytochrome ubiquinol oxidase subunit I [K00425; EC 7.1.1.7]
- KPL76_10730: cytochrome ubiquinol oxidase subunit I [K00425; EC 7.1.1.7]
- cydB (KPL76_09585): cytochrome d ubiquinol oxidase subunit II [K00426; EC 7.1.1.7]
- cydB (KPL76_10735): cytochrome d ubiquinol oxidase subunit II [K00426; EC 7.1.1.7]
- atpA (KPL76_12705): F0F1 ATP synthase subunit alpha [K02111; EC 7.1.2.2, 7.2.2.1]
- atpD (KPL76_12695): F0F1 ATP synthase subunit beta [K02112; EC 7.1.2.2, 7.2.2.1]
- KPL76_12700: F0F1 ATP synthase subunit gamma [K02115]
- KPL76_12710: F0F1 ATP synthase subunit delta [K02113]
- KPL76_12690: F0F1 ATP synthase subunit epsilon [K02114]
- atpB (KPL76_12725): F0F1 ATP synthase subunit [K02108]
- KPL76_12715: F0F1 ATP synthase subunit
- atpE (KPL76_12720): F0F1 ATP synthase subunit [K02110]

Modules complete in this genome:
- Succinate dehydrogenase, prokaryotes (M00149)
- Cytochrome bc1 complex respiratory unit (M00151)
- Cytochrome c oxidase, prokaryotes (M00155)
- F-type ATPase, prokaryotes and chloroplasts (M00157)
